UDP-alpha-D-glucuronate biosynthesis in Blastopirellula retiformator

Class: Nucleotide-sugar biosynthesis. Proteins placed by automatic annotation (unreviewed entries).

Sub-pathway: UDP-alpha-D-glucuronate from UDP-alpha-D-glucose
Step 1 of 1: UDP-glucose 6-dehydrogenase (EC 1.1.1.22). Genes: tuaD (Enr8_01800, A0A5C5VIT5)
  UDP-alpha-D-glucose + 2 NAD(+) + H2O = UDP-alpha-D-glucuronate + 2 NADH + 3 H(+) [RHEA:23596]
